One subsystem of Gut microbiome atlas model msp_1691, a genome-scale metabolic model of unclassified Phascolarctobacterium (metagenomic species pangenome msp_1691): 5 reactions.
The model file names no subsystems; reactions are grouped by the subsystem or pathway that their identifiers have in BiGG, VMH, KEGG or MetaCyc, so a group may be only a fragment of its pathway.

1. Chloroacetaldehyde:NAD+ oxidoreductase, EC 1.2.1.3
   H2O + NAD + 2-Chloroethanal -> NADH + 2 H+ + Chloroacetic acid  (cytosol)

2. trans-3-Chloro-2-propene-1-ol:NAD+ oxidoreductase, EC 1.1.1.1
   NAD + trans-3-Chloro-2-propene-1-ol <-> NADH + H+ + 3-Chloroallyl aldehyde  (cytosol)

3. rxn03552, EC 1.2.1.3
   H2O + 3-Chloroallyl aldehyde -> 3 H+ + trans-3-Chloroacrylic acid  (cytosol)

4. cis-3-Chloro-2-propene-1-ol:NAD+ oxidoreductase, EC 1.1.1.1
   NAD + cis-3-Chloro-2-propene-1-ol <-> NADH + H+ + cis-3-Chloroallyl aldehyde  (cytosol)

5. rxn06890, EC 1.2.1.3
   H2O + cis-3-Chloroallyl aldehyde -> 3 H+ + cis-3-Chloroacrylic acid  (cytosol)

Subsystem: Chloroalkane and chloroalkene degradation